Pathway: Lysine degradation - Woronichinia naegeliana
KEGG pathway wna00310
Organism: Woronichinia naegeliana (Prokaryotes > Bacteria > Cyanobacteriota > Woronichinia)
Projected from a reference pathway through KEGG orthologs, so not all of it need apply to this organism.
Only part of this genome's gene assignments is listed here.
Class: Metabolism > Amino acid metabolism

## Reactions
  5-Oxopentanoate <=> Glutarate. 5-Oxopentanoate + NAD+ + H2O <=> Glutarate + NADH + H+ (R02401, EC 1.2.1.20). Catalysed by succinate-semialdehyde dehydrogenase / glutarate-semialdehyde dehydrogenase: KA717_34660.
  (S)-2-Hydroxyglutarate => 2-Oxoglutarate. (S)-2-Hydroxyglutarate + Quinone <=> 2-Oxoglutarate + Hydroquinone (R12217, EC 1.1.5.13). Catalysed by (S)-2-hydroxyglutarate dehydrogenase: lhgO (KA717_10075).
  Acetoacetyl-CoA => Acetyl-CoA. 2 Acetyl-CoA <=> CoA + Acetoacetyl-CoA (R00238, EC 2.3.1.9). Catalysed by acetyl-CoA C-acetyltransferase: KA717_30020.
  Enzyme N6-(dihydrolipoyl)lysine => Enzyme N6-(lipoyl)lysine. Enzyme N6-(dihydrolipoyl)lysine + NAD+ <=> Enzyme N6-(lipoyl)lysine + NADH + H+ (R07618, EC 1.8.1.4). Catalysed by dihydrolipoyl dehydrogenase: lpdA (KA717_01605).
  4-Trimethylammoniobutanal => 4-Trimethylammoniobutanoate. 4-Trimethylammoniobutanal + NAD+ + H2O <=> 4-Trimethylammoniobutanoate + NADH + H+ (R03283, EC 1.2.1.3). Catalysed by aldehyde dehydrogenase (NAD+): KA717_13960.
